Virion - Lassa virus and SFTS virus - Solea senegalensis (Senegalese sole)
KEGG pathway ssen03273
Organism: Solea senegalensis (Senegalese sole) (Eukaryotes > Animals > Fishes > other Teleostei)
Projected from a reference pathway through KEGG orthologs, so not all of it need apply to this organism.
Class: Genetic Information Processing > Information processing in viruses

## Genes
* 122760936: dystroglycan 1 [K06265]
* dag1 (122768394): dystroglycan 1 [K06265]
* tfr1a (122771334): transferrin receptor 1a [K06503]
* tfr1b (122780366): transferrin receptor 1b [K06503]
* 122764274: lysosome-associated membrane glycoprotein 1-like [K06528]
* lamp1a (122772408): lysosome-associated membrane glycoprotein 1a [K06528]
* lamp2 (122778023): lysosome-associated membrane glycoprotein 2 isoform X1 [K06528]
* nrp2a (122762842): neuropilin 2 [K06819]
* nrp2b (122786723): neuropilin 2 [K06819]
* 122770574: myosin-10 isoform X1 [K10352]
* 122770781: myosin-9-like [K10352]
* myh11a (122771267): myosin-11a isoform X1 [K10352]
* 122785073: myosin-11-like [K10352]
* 122785104: myosin-9-like isoform X1 [K10352]
* 122785292: myosin-10-like [K10352]
* 122759000: protocadherin delta 1 [K16498]
* pcdh7a (122771468): protocadherin delta 1 [K16498]
* pcdh20 (122771999): protocadherin delta 1 [K16498]
* 122772740: protocadherin delta 1 [K16498]
* pcdh20l (122778336): protocadherin delta 1 [K16498]
* pcdh11 (122778421): protocadherin delta 1 [K16498]
* pcdh1b (122778983): protocadherin delta 1 [K16498]
* pcdh1a (122779552): protocadherin delta 1 [K16498]
